Trehalose biosynthesis in Lapillicoccus jejuensis

Class: Glycan biosynthesis. Proteins placed by automatic annotation (unreviewed entries).

Member: trehalose-phosphatase (EC 3.1.3.12). Genes: FB458_1993 (A0A542E112)
  alpha,alpha-trehalose 6-phosphate + H2O = alpha,alpha-trehalose + phosphate [RHEA:23420]
Other members. Genes: FB458_2766 (A0A542E2U9)
